Propanoyl-CoA degradation in Longimycelium tulufanense

Class: Metabolic intermediate metabolism. Proteins placed by automatic annotation (unreviewed entries).

Sub-pathway: succinyl-CoA from propanoyl-CoA
Step 3 of 3: methylmalonyl-CoA mutase (EC 5.4.99.2). Genes: GCM10012275_34260 (A0A8J3CFL7)
  (R)-methylmalonyl-CoA = succinyl-CoA [RHEA:22888]
